Peptidoglycan biosynthesis in Nitratireductor aquibiodomus

Class: Cell wall biogenesis. Proteins placed by automatic annotation (unreviewed entries).

Member: D-alanine--D-alanine ligase (EC 6.3.2.4). Genes: ddl (SAMN05216452_0892, A0A1H4J3L8)
  2 D-alanine + ATP = D-alanyl-D-alanine + ADP + phosphate + H(+) [RHEA:11224]
Member: UDP-N-acetylmuramate dehydrogenase (EC 1.3.1.98). Genes: murB (SAMN05216452_0893, A0A1H4J1P7)
  UDP-N-acetyl-alpha-D-muramate + NADP(+) = UDP-N-acetyl-3-O-(1-carboxyvinyl)-alpha-D-glucosamine + NADPH + H(+) [RHEA:12248]
Member: glutamate racemase (EC 5.1.1.3). Genes: murI (SAMN05216452_0133, A0A1H4IKY4)
  L-glutamate = D-glutamate [RHEA:12813]
Member: UDP-N-acetylmuramoyl-L-alanine--D-glutamate ligase (EC 6.3.2.9). Genes: murD (SAMN05216452_0897, A0A1H4J3S9)
  UDP-N-acetyl-alpha-D-muramoyl-L-alanine + D-glutamate + ATP = UDP-N-acetyl-alpha-D-muramoyl-L-alanyl-D-glutamate + ADP + phosphate + H(+) [RHEA:16429]
Member: UDP-N-acetylglucosamine 1-carboxyvinyltransferase (EC 2.5.1.7). Genes: murA (SAMN05216452_2559, A0A1H4KZG7), murA (SAMN05216452_3174, A0A1H4M887)
  phosphoenolpyruvate + UDP-N-acetyl-alpha-D-glucosamine = UDP-N-acetyl-3-O-(1-carboxyvinyl)-alpha-D-glucosamine + phosphate [RHEA:18681]
Member: UDP-N-acetylmuramate--L-alanine ligase (EC 6.3.2.8). Genes: murC (SAMN05216452_0894, A0A1H4J1J2)
  UDP-N-acetyl-alpha-D-muramate + L-alanine + ATP = UDP-N-acetyl-alpha-D-muramoyl-L-alanine + ADP + phosphate + H(+) [RHEA:23372]
Member: UDP-N-acetylmuramoyl-L-alanyl-D-glutamate--2,6-diaminopimelate ligase (EC 6.3.2.13). Genes: murE (SAMN05216452_0900, A0A1H4J212)
  UDP-N-acetyl-alpha-D-muramoyl-L-alanyl-D-glutamate + meso-2,6-diaminopimelate + ATP = UDP-N-acetyl-alpha-D-muramoyl-L-alanyl-gamma-D-glutamyl-meso-2,6-diaminopimelate + ADP + phosphate + H(+) [RHEA:23676]
Member: peptidoglycan glycosyltransferase (EC 2.4.99.28). Genes: SAMN05216452_0523 (A0A1H4ISW2), mtgA (SAMN05216452_1896, A0A1H4K3S5), SAMN05216452_2001 (A0A1H4K6D8), SAMN05216452_2756 (A0A1H4LDI8), SAMN05216452_3658 (A0A1H4N861)
  [GlcNAc-(1->4)-Mur2Ac(oyl-L-Ala-gamma-D-Glu-L-Lys-D-Ala-D-Ala)](n)-di-trans,octa-cis-undecaprenyl diphosphate + beta-D-GlcNAc-(1->4)-Mur2Ac(oyl-L-Ala-gamma-D-Glu-L-Lys-D-Ala-D-Ala)-di-trans,octa-cis-undecaprenyl diphosphate = [GlcNAc-(1->4)-Mur2Ac(oyl-L-Ala-gamma-D-Glu-L-Lys-D-Ala-D-Ala)](n+1)-di-trans,octa-cis-undecaprenyl diphosphate + di-trans,octa-cis-undecaprenyl diphosphate + H(+) [RHEA:23708]
Member: UDP-N-acetylmuramoyl-tripeptide--D-alanyl-D-alanine ligase (EC 6.3.2.10). Genes: murF (SAMN05216452_0899, A0A1H4J1Z3)
  D-alanyl-D-alanine + UDP-N-acetyl-alpha-D-muramoyl-L-alanyl-gamma-D-glutamyl-meso-2,6-diaminopimelate + ATP = UDP-N-acetyl-alpha-D-muramoyl-L-alanyl-gamma-D-glutamyl-meso-2,6-diaminopimeloyl-D-alanyl-D-alanine + ADP + phosphate + H(+) [RHEA:28374]
Member: phospho-N-acetylmuramoyl-pentapeptide-transferase (EC 2.7.8.13). Genes: mraY (SAMN05216452_0898, A0A1H4J1S0)
  UDP-N-acetyl-alpha-D-muramoyl-L-alanyl-gamma-D-glutamyl-meso-2,6-diaminopimeloyl-D-alanyl-D-alanine + di-trans,octa-cis-undecaprenyl phosphate = di-trans,octa-cis-undecaprenyl diphospho-N-acetyl-alpha-D-muramoyl-L-alanyl-D-glutamyl-meso-2,6-diaminopimeloyl-D-alanyl-D-alanine + UMP [RHEA:28386]
Member: undecaprenyldiphospho-muramoylpentapeptide beta-N-acetylglucosaminyltransferase (EC 2.4.1.227). Genes: murG (SAMN05216452_0895, A0A1H4J1R9)
  di-trans,octa-cis-undecaprenyl diphospho-N-acetyl-alpha-D-muramoyl-L-alanyl-D-glutamyl-meso-2,6-diaminopimeloyl-D-alanyl-D-alanine + UDP-N-acetyl-alpha-D-glucosamine = di-trans,octa-cis-undecaprenyl diphospho-[N-acetyl-alpha-D-glucosaminyl-(1->4)]-N-acetyl-alpha-D-muramoyl-L-alanyl-D-glutamyl-meso-2,6-diaminopimeloyl-D-alanyl-D-alanine + UDP + H(+) [RHEA:31227]
Other members. Genes: SAMN05216452_0025 (A0A1H4IJM2), SAMN05216452_0194 (A0A1H4IMJ1), SAMN05216452_0383 (A0A1H4IQU9), SAMN05216452_0604 (A0A1H4IWV5), SAMN05216452_0769 (A0A1H4IYC7), SAMN05216452_0775 (A0A1H4IYH8), SAMN05216452_1685 (A0A1H4JVR3), SAMN05216452_1950 (A0A1H4K4P3), SAMN05216452_2089 (A0A1H4KA31), murJ (SAMN05216452_2839, A0A1H4LHT4), SAMN05216452_2844 (A0A1H4LI53), SAMN05216452_3027 (A0A1H4LWR2), SAMN05216452_3215 (A0A1H4MB48), SAMN05216452_3630 (A0A1H4N5U2)
